Urea cycle in Kingella oralis ATCC 51147
Subsystem of AGORA2 Kingella oralis ATCC 51147, a genome-scale metabolic model of Kingella oralis ATCC 51147, version 2.01. It holds 4 reactions and 3 genes.
Reactions are grouped by the subsystem they have in other AGORA2 strains.

- L-Glutamate 5-semialdehyde => 1-Pyrroline-5-carboxylate + Water + proton in the cytoplasm. L-Glutamate 5-Semialdehyde Dehydratase (Spontaneous), no gene assigned. Rhea 28237; KEGG R03314; MetaNetX MNXR99897.
- Carbamoyl phosphate + Ornithine <=> L-citrulline + proton + hydrogenphosphate in the cytoplasm. ornithine carbamoyltransferase (EC 2.1.3.3), encoded by 629741.3.121_21.peg. MetaNetX MNXR51003.
- proton + Ornithine => Carbon dioxide + Putrescine in the cytoplasm. Ornithine Decarboxylase (EC 4.1.1.17), encoded by g.2656.peg.486. Rhea 22967; KEGG R00670; MetaNetX MNXR102209.
- S-Adenosylmethioninamine + Putrescine => 5-Methylthioadenosine + proton + Spermidine in the cytoplasm. Spermidine Synthase (EC 2.5.1.16), encoded by g.2656.peg.465. KEGG R01920; MetaNetX MNXR95860.